Threonine biosynthesis in Colwellia psychrerythraea 34H BAA-681

Genome GCF_000012325.1 (Gammaproteobacteria); 3 of 3 orthologous groups present.

- ThrB, Homoserine kinase (COG0083; EC 2.7.1.39): CPS_RS19210 (WP_011045021.1, 328 aa)
- SrkA, Homoserine kinase (COG2334; EC 2.7.1.39): CPS_RS02925 (WP_011041505.1, 361 aa), CPS_RS19465 (WP_011045079.1, 328 aa)
- ThrC, Threonine synthase (COG0498; EC 4.2.3.1): CPS_RS19205 (WP_011045020.1, 434 aa)
